Naphthalene degradation - Aquaspirillum sp. LM1
KEGG pathway aql00626
Organism: Aquaspirillum sp. LM1 (Prokaryotes > Bacteria > Betaproteobacteria > Aquaspirillum)
Projected from a reference pathway through KEGG orthologs, so not all of it need apply to this organism.
Only part of this genome's gene assignments is listed here.
Class: Metabolism > Xenobiotics biodegradation and metabolism

## Reactions
- 1-Hydroxymethylnaphthalene => 1-Naphthaldehyde. 1-Hydroxymethylnaphthalene + NAD+ <=> 1-Naphthaldehyde + NADH + H+ (R06917, EC 1.1.1.1). Catalysed by S-(hydroxymethyl)glutathione dehydrogenase / alcohol dehydrogenase: BXU06_11450.
- (2-Naphthyl)methanol => 2-Naphthaldehyde. (2-Naphthyl)methanol + NAD+ <=> 2-Naphthaldehyde + NADH + H+ (R06927, EC 1.1.1.1). Catalysed by S-(hydroxymethyl)glutathione dehydrogenase / alcohol dehydrogenase: BXU06_11450.
